Methylglyoxal degradation in Achromobacter anxifer

Class: Secondary metabolite metabolism. Proteins placed by automatic annotation (unreviewed entries).

Sub-pathway: (R)-lactate from methylglyoxal
Step 1 of 2: lactoylglutathione lyase (EC 4.4.1.5). Genes: gloA (LMG26858_06152, A0A6S7F2C7)
  (R)-S-lactoylglutathione = methylglyoxal + glutathione [RHEA:19069]
Step 2 of 2: hydroxyacylglutathione hydrolase (EC 3.1.2.6). Genes: gloB (LMG26858_05642, A0A6S7F006)
  an S-(2-hydroxyacyl)glutathione + H2O = a 2-hydroxy carboxylate + glutathione + H(+) [RHEA:21864]
